Glycogen biosynthesis in Rathayibacter caricis DSM 15933

Class: Glycan biosynthesis. Proteins placed by automatic annotation (unreviewed entries).

Member: glucose-1-phosphate adenylyltransferase (EC 2.7.7.27). Genes: glgC (C1I63_14460, A0A2T4UWP1)
  alpha-D-glucose 1-phosphate + ATP + H(+) = ADP-alpha-D-glucose + diphosphate [RHEA:12120]
Member: maltokinase (EC 2.7.1.175). Genes: C1I63_12310 (A0A2T4UVJ3)
  D-maltose + ATP = alpha-maltose 1-phosphate + ADP + H(+) [RHEA:31915]
Other members. Genes: glgB (C1I63_13365, A0A2T4UW24)
